A KEGG organism pathway
Organism: Marinarcus sediminis PCE-1
Derived from the reference map by orthology, which does not show that the pathway is active here.
Only part of this genome's gene assignments is listed here.

## Reactions
  Nitrogen => Ammonia. 16 ATP + Nitrogen + 8 Reduced ferredoxin + 8 H+ + 16 H2O <=> 16 Orthophosphate + 16 ADP + 8 Oxidized ferredoxin + 2 Ammonia + Hydrogen (R05185, EC 1.18.6.1). Catalysed by nitrogenase iron protein NifH: nifH (ACNI3C_04065), nifH (ACNI3C_04130).

This pathway is Nitrogen metabolism - Marinarcus sediminis PCE-1.
KEGG pathway mseq00910
Class: Metabolism > Energy metabolism

The biological process of the nitrogen cycle is a complex interplay among different microorganisms catalyzing different reactions, where nitrogen is found in various oxidation states ranging from +5 in nitrate to -3 in ammonia. The core nitrogen cycle involves four reduction pathways and two oxidation pathways. Nitrogen fixation is the process of reducing atmospheric molecular nitrogen to ammonia, a biologically useful reduced form incorporated into amino acids and other vital compounds. The ability of fixing atmospheric nitrogen by the nitrogenase enzyme complex is present in restricted prokaryotes (diazotrophs). The other reduction pathways are assimilatory nitrate reduction and dissimilatory nitrate reduction both for conversion to ammonia, and denitrification. Denitrification is a respiration in which nitrate or nitrite is reduced as a terminal electron acceptor under low oxygen or anoxic conditions, producing gaseous nitrogen compounds (N2, NO and N2O) to the atmosphere. The two oxidation pathways are nitrification and anaerobic ammonium oxidation (anammox). Nitrification is the oxidation of ammonia (NH3) with oxygen into nitrite followed by the oxidation of nitrite into nitrate. The first step is performed by ammonia-oxidizing microorganisms (e.g., Nitrosomonas and Nitrosococcus) and the second step by nitrite-oxidizing microorganisms (e.g., Nitrobacter). Anammox is a biochemical process of oxidizing ammonium (NH4+) into dinitrogen gas (N2) using nitrite as an electron acceptor. It occurs in the anammoxosome, a membrane bound compartment inside the cytoplasm, of anammox bacteria (e.g., Planctomycetes).
